# Tyrosine metabolism - Marinibacterium anthonyi
KEGG pathway manh00350
Organism: Marinibacterium anthonyi (Prokaryotes > Bacteria > Alphaproteobacteria > Marinibacterium)
The steps and any description are KEGG's general ones. This genome's genes are matched to them by orthology.
Class: Metabolism > Amino acid metabolism

## Tyrosine degradation, tyrosine => homogentisate (module M00044, partly present)
(1) L-Tyrosine <=> 3-(4-Hydroxyphenyl)pyruvate. L-Tyrosine + 2-Oxoglutarate <=> 3-(4-Hydroxyphenyl)pyruvate + L-Glutamate (R00734, EC 2.6.1.1, 2.6.1.57, 2.6.1.9). Catalysed by aspartate aminotransferase: LA6_001427; histidinol-phosphate aminotransferase: hisC (LA6_001232), hisC2 (LA6_003935); aromatic-amino-acid transaminase: tyrB (LA6_000448).
(2) 3-(4-Hydroxyphenyl)pyruvate => Homogentisate. Reaction R02521. No gene is listed for this step.
(3) Homogentisate => 4-Maleylacetoacetate. Homogentisate + Oxygen <=> 4-Maleylacetoacetate (R02519, EC 1.13.11.5). Catalysed by homogentisate 1,2-dioxygenase: hmgA (LA6_003224).
(4) 4-Maleylacetoacetate <=> 4-Fumarylacetoacetate (R03181, EC 5.2.1.2). Catalysed by maleylacetoacetate isomerase: nagL (LA6_003219).
(5) 4-Fumarylacetoacetate => Acetoacetate + Fumarate. Reaction R01364. No gene is listed for this step.

## Further reactions
- 3,4-Dihydroxy-L-phenylalanine => Dopamine. 3,4-Dihydroxy-L-phenylalanine <=> Dopamine + CO2 (R02080, EC 4.1.1.28). Catalysed by aromatic-L-amino-acid/L-tryptophan decarboxylase: ddc (LA6_000368).
- L-Tyrosine => Tyramine. L-Tyrosine <=> Tyramine + CO2 (R00736, EC 4.1.1.28). Catalysed by aromatic-L-amino-acid/L-tryptophan decarboxylase: ddc.
- Tyramine => 4-Hydroxyphenylacetaldehyde. Tyramine + H2O + Oxygen <=> 4-Hydroxyphenylacetaldehyde + Ammonia + Hydrogen peroxide (R02382, EC 1.4.3.21). Catalysed by primary-amine oxidase: maoI (LA6_004106).
- 4-Hydroxyphenylacetate => 3,4-Dihydroxyphenylacetate. 4-Hydroxyphenylacetate + Oxygen + NADH + H+ <=> 3,4-Dihydroxyphenylacetate + NAD+ + H2O (R02698, EC 1.14.14.9). Catalysed by 4-hydroxyphenylacetate 3-monooxygenase: LA6_001672, tftD (LA6_005681), nphA1 (LA6_005908).
- 2,4-Dihydroxyhept-2-enedioate => Succinate semialdehyde. Succinate semialdehyde + Pyruvate <=> 2,4-Dihydroxyhept-2-enedioate (R01647, EC 4.1.2.52). Catalysed by 4-hydroxy-2-oxoheptanedioate aldolase: bphF (LA6_000367), hpcH (LA6_005361).
- Succinate semialdehyde => Succinate. Succinate semialdehyde + NAD+ + H2O <=> Succinate + NADH + H+ (R00713, EC 1.2.1.16). Catalysed by succinate-semialdehyde dehydrogenase / glutarate-semialdehyde dehydrogenase: gabD (LA6_000436).
- Succinate semialdehyde => Succinate. Succinate semialdehyde + NADP+ + H2O <=> Succinate + NADPH + H+ (R00714, EC 1.2.1.16, 1.2.1.79). Catalysed by succinate-semialdehyde dehydrogenase / glutarate-semialdehyde dehydrogenase: gabD.
- Dopamine => 3,4-Dihydroxyphenylacetaldehyde. Dopamine + H2O + Oxygen <=> 3,4-Dihydroxyphenylacetaldehyde + Ammonia + Hydrogen peroxide (R04300, EC 1.4.3.21). Catalysed by primary-amine oxidase: maoI.
- 3-Hydroxyphenylacetate => 3,4-Dihydroxyphenylacetate. 3-Hydroxyphenylacetate + Oxygen + NADH + H+ <=> 3,4-Dihydroxyphenylacetate + NAD+ + H2O (R03299, EC 1.14.14.9). Catalysed by 4-hydroxyphenylacetate 3-monooxygenase: LA6_001672, tftD, nphA1.
- 3,4-Dihydroxyphenylethyleneglycol <=> 3,4-Dihydroxymandelaldehyde. 3,4-Dihydroxyphenylethyleneglycol + NAD+ <=> 3,4-Dihydroxymandelaldehyde + NADH + H+ (R04880, EC 1.1.1.1). Catalysed by S-(hydroxymethyl)glutathione dehydrogenase / alcohol dehydrogenase: flhA_1 (LA6_001897); alcohol dehydrogenase, propanol-preferring: adh_2 (LA6_004101), adhT_2 (LA6_005185).
